AGORA2 Bifidobacterium angulatum GT102: Pentose phosphate pathway
Organism: Bifidobacterium angulatum GT102
20 reactions and 19 genes.

1. Deoxyribokinase (DRBK), EC 2.7.1.15
   ATP + 2-deoxy-D-ribose → 2-deoxy-D-ribose 5-phosphate(2-) + ADP + H+  (cytosol)
   Genes: Bifidobacterium_angulatum_GT102__.RAST.CDS.1680 or Bifidobacterium_angulatum_GT102__.RAST.CDS.599 or Bifidobacterium_angulatum_GT102__.RAST.CDS.1126

2. Sedoheptulose 1,7-bisphosphate D-glyceraldehyde-3-phosphate-lyase (FBA3), EC 4.1.2.13
   Sedoheptulose 1,7-bisphosphate ⇌ Dihydroxyacetone phosphate + D-Erythrose 4-phosphate  (cytosol)
   Genes: Bifidobacterium_angulatum_GT102__.RAST.CDS.337

3. Transaldolase (TALA), EC 2.2.1.2
   Glyceraldehyde 3-phosphate + Sedoheptulose 7-phosphate ⇌ D-Erythrose 4-phosphate + D-Fructose 6-phosphate  (cytosol)
   Genes: Bifidobacterium_angulatum_GT102__.RAST.CDS.1234

4. Transketolase (TKT2), EC 2.2.1.1
   D-Erythrose 4-phosphate + D-xylulose 5-phosphate(2-) ⇌ D-Fructose 6-phosphate + Glyceraldehyde 3-phosphate  (cytosol)
   Genes: Bifidobacterium_angulatum_GT102__.RAST.CDS.1235

5. Transketolase (TKT1), EC 2.2.1.1
   alpha-D-Ribose 5-phosphate + D-xylulose 5-phosphate(2-) ⇌ Glyceraldehyde 3-phosphate + Sedoheptulose 7-phosphate  (cytosol)
   Genes: Bifidobacterium_angulatum_GT102__.RAST.CDS.1235

6. beta-D-Glucose-6-phosphateNADP+ 1-oxoreductase (G6PBDH), EC 1.1.1.49
   beta-D-glucose 6-phosphate + NADP+ ⇌ 6-phospho-D-glucono-1,5-lactone + H+ + NADPH  (cytosol)
   Genes: Bifidobacterium_angulatum_GT102__.RAST.CDS.1393

7. Glucose 6-Phosphate Dehydrogenase (G6PDH2r), EC 1.1.1.363, 1.1.1.49
   D-Glucose 6-phosphate + NADP+ ⇌ 6-phospho-D-glucono-1,5-lactone + H+ + NADPH  (cytosol)
   Genes: Bifidobacterium_angulatum_GT102__.RAST.CDS.1393

8. 6-Phosphogluconolactonase (PGL), EC 3.1.1.31
   6-phospho-D-glucono-1,5-lactone + H2O → 6-Phospho-D-gluconate + H+  (cytosol)
   Genes: Bifidobacterium_angulatum_GT102__.RAST.CDS.1395

9. Phosphogluconate Dehydrogenase (GND), EC 1.1.1.351, 1.1.1.44
   6-Phospho-D-gluconate + NADP+ → CO2 + NADPH + D-ribulose 5-phosphate(2-)  (cytosol)
   Genes: Bifidobacterium_angulatum_GT102__.RAST.CDS.1407 or Bifidobacterium_angulatum_GT102__.RAST.CDS.394

10. Ribulose 5-Phosphate 3-Epimerase (RPE), EC 5.1.3.1
   D-ribulose 5-phosphate(2-) ⇌ D-xylulose 5-phosphate(2-)  (cytosol)
   Genes: Bifidobacterium_angulatum_GT102__.RAST.CDS.1325

11. D-Xylulose 5-phosphate D-glyceraldehyde-3-phosphate-lyase (XU5PG3PL), EC 4.1.2.22
   phosphate + D-xylulose 5-phosphate(2-) → Acetyl phosphate + Glyceraldehyde 3-phosphate + H2O  (cytosol)
   Genes: Bifidobacterium_angulatum_GT102__.RAST.CDS.1481

12. Ribose-5-Phosphate Isomerase (RPI), EC 5.3.1.6
   alpha-D-Ribose 5-phosphate ⇌ D-ribulose 5-phosphate(2-)  (cytosol)
   Genes: Bifidobacterium_angulatum_GT102__.RAST.CDS.123

13. phosphogluconate dehydrogenase, NAD-dependent (GND2)
   6-Phospho-D-gluconate + NAD+ → CO2 + NADH + D-ribulose 5-phosphate(2-)  (cytosol)
   Genes: Bifidobacterium_angulatum_GT102__.RAST.CDS.394 or Bifidobacterium_angulatum_GT102__.RAST.CDS.1407

14. gluconokinase (GNK), EC 2.7.1.12
   ATP + D-gluconate → 6-Phospho-D-gluconate + ADP + H+  (cytosol)
   Genes: Bifidobacterium_angulatum_GT102__.RAST.CDS.392

15. Ribokinase (RBK), EC 2.7.1.15
   ATP + D-ribose → ADP + H+ + alpha-D-Ribose 5-phosphate  (cytosol)
   Genes: Bifidobacterium_angulatum_GT102__.RAST.CDS.1126 or Bifidobacterium_angulatum_GT102__.RAST.CDS.599 or Bifidobacterium_angulatum_GT102__.RAST.CDS.1680

16. Phosphoribosylpyrophosphate Synthetase (PRPPS), EC 2.7.6.1
   ATP + alpha-D-Ribose 5-phosphate ⇌ AMP + H+ + 5-Phospho-alpha-D-ribose 1-diphosphate  (cytosol)
   Genes: Bifidobacterium_angulatum_GT102__.RAST.CDS.252 or Bifidobacterium_angulatum_GT102__.RAST.CDS.1477

17. D-Ribulokinase (RBK_D), EC 2.7.1.47
   ATP + D-ribulose → ADP + H+ + D-ribulose 5-phosphate(2-)  (cytosol)
   Genes: Bifidobacterium_angulatum_GT102__.RAST.CDS.641

18. L-ribulokinase (L-ribulose) (RBK_L1), EC 2.7.1.16
   ATP + L-Ribulose → ADP + H+ + L-Ribulose 5-phosphate  (cytosol)
   Genes: Bifidobacterium_angulatum_GT102__.RAST.CDS.641

19. Xylitol Dehydrogenase (D-Xyulose-Forming) (XYLTD_Dr), EC 1.1.1.9
   NAD+ + xylitol ⇌ H+ + NADH + D-xylulose  (cytosol)
   Genes: Bifidobacterium_angulatum_GT102__.RAST.CDS.166

20. Xylulokinase (XYLK), EC 2.7.1.17
   ATP + D-xylulose → ADP + H+ + D-xylulose 5-phosphate(2-)  (cytosol)
   Genes: Bifidobacterium_angulatum_GT102__.RAST.CDS.770